Siroheme biosynthesis in Tepidimonas alkaliphilus

Class: Porphyrin-containing compound metabolism. Proteins placed by automatic annotation (unreviewed entries).

Other members. Genes: nasF (Talka_00563, A0A554WBE8), cysG (Talka_00200, A0A554WD84)
